Calvin cycle in Roseinatronobacter monicus

Class: Carbohydrate biosynthesis. Proteins placed by automatic annotation (unreviewed entries).

Other members. Genes: BD293_3043 (A0A543KH68)
